Polypeptide chain elongation in Halolactibacillus alkaliphilus

Class: Protein biosynthesis. Proteins placed by automatic annotation (unreviewed entries).

Other members. Genes: efp (HAL01_17080, A0A511X2S8)
